Pyridoxine 5'-phosphate biosynthesis in Pedobacter puniceus

Class: Cofactor biosynthesis. Proteins placed by automatic annotation (unreviewed entries).

Sub-pathway: pyridoxine 5'-phosphate from D-erythrose 4-phosphate
Step 3 of 5: phosphoserine transaminase (EC 2.6.1.52). Genes: serC (GJJ64_16095, A0A7K0FUA1)
  4-(phosphooxy)-L-threonine + 2-oxoglutarate = (R)-3-hydroxy-2-oxo-4-phosphooxybutanoate + L-glutamate [RHEA:16573]
  O-phospho-L-serine + 2-oxoglutarate = 3-phosphooxypyruvate + L-glutamate [RHEA:14329]
Step 5 of 5: pyridoxine 5'-phosphate synthase (EC 2.6.99.2). Genes: pdxJ (GJJ64_12525, A0A7K0FSF3)
  3-amino-2-oxopropyl phosphate + 1-deoxy-D-xylulose 5-phosphate = pyridoxine 5'-phosphate + phosphate + 2 H2O + H(+) [RHEA:15265]
